Pathway: Pentose and glucuronate interconversions - Argiope bruennichi (wasp spider)
KEGG pathway abru00040
Organism: Argiope bruennichi (wasp spider) (Eukaryotes > Animals > other Arthropods > Chelicerates)
The steps and any description are KEGG's general ones. This genome's genes are matched to them by orthology.
Class: Metabolism > Carbohydrate metabolism

Glucuronate pathway (uronate pathway) (module M00014, partly present)
(1) UDP-glucose <=> UDP-glucuronate. UDP-glucose + H2O + 2 NAD+ <=> UDP-glucuronate + 2 NADH + 2 H+ (R00286, EC 1.1.1.22). Catalysed by UDPglucose 6-dehydrogenase: sgl (129989043).
(2) UDP-glucuronate <=> beta-D-Glucuronoside. Reaction R01383. No gene is listed for this step.
(3) beta-D-Glucuronoside => D-Glucuronate. H2O + beta-D-Glucuronoside <=> D-Glucuronate + Alcohol (R01478, EC 3.2.1.31). Catalysed by beta-glucuronidase: 129960213.
(4) D-Glucuronate <=> L-Gulonate. L-Gulonate + NADP+ <=> D-Glucuronate + NADPH + H+ (R01481, EC 1.1.1.2). Catalysed by alcohol dehydrogenase (NADP+): 129975681.
(5) L-Gulonate <=> 3-Dehydro-L-gulonate. Reaction R02640. No gene is listed for this step.
(6) 3-Dehydro-L-gulonate <=> L-Xylulose. Reaction R01905. No gene is listed for this step.
(7) L-Xylulose <=> Xylitol. Xylitol + NADP+ <=> L-Xylulose + NADPH + H+ (R01904, EC 1.1.1.10). Catalysed by L-xylulose reductase: 129966992, 129989351, 129989402.
(8) Xylitol <=> D-Xylulose. Xylitol + NAD+ <=> D-Xylulose + NADH + H+ (R01896, EC 1.1.1.14). Catalysed by L-iditol 2-dehydrogenase: 129980941, 129981363, 129981523.
(9) D-Xylulose <=> D-Xylulose 5-phosphate. ATP + D-Xylulose <=> ADP + D-Xylulose 5-phosphate (R01639, EC 2.7.1.17). Catalysed by xylulokinase: 129960000.

Further reactions
- D-Glucose 1-phosphate => UDP-glucose. UTP + D-Glucose 1-phosphate <=> Diphosphate + UDP-glucose (R00289, EC 2.7.7.9). Catalysed by UTP--glucose-1-phosphate uridylyltransferase: 129965913, 129984401, 129962230.
- Xylitol <=> D-Xylose. Xylitol + NADP+ <=> D-Xylose + NADPH + H+ (R01431, EC 1.1.1.21). Catalysed by aldehyde reductase: 129968751.
- D-Xylose => D-Xylonolactone. D-Xylose + NADP+ <=> D-Xylonolactone + NADPH + H+ (R01430, EC 1.1.1.179). Catalysed by dihydrodiol dehydrogenase / D-xylose 1-dehydrogenase (NADP): 129965376, 129980858.
- D-Ribulose 5-phosphate <=> D-Xylulose 5-phosphate (R01529, EC 5.1.3.1). Catalysed by ribulose-phosphate 3-epimerase: Rpe (129966831).
- D-Ribulose <=> D-Ribulose 5-phosphate. ATP + D-Ribulose <=> ADP + D-Ribulose 5-phosphate (R01526, EC 2.7.1.47). Catalysed by D-ribulokinase: 129985113.
- L-Arabitol <=> L-Arabinose. L-Arabitol + NAD+ <=> L-Arabinose + NADH + H+ (R01758, EC 1.1.1.21). Catalysed by aldehyde reductase: 129968751.
- L-Arabitol <=> L-Arabinose. L-Arabitol + NADP+ <=> L-Arabinose + NADPH + H+ (R01759, EC 1.1.1.21). Catalysed by aldehyde reductase: 129968751.
- D-Ribitol 5-phosphate <=> CDP-ribitol. CTP + D-Ribitol 5-phosphate <=> Diphosphate + CDP-ribitol (R02921, EC 2.7.7.40). Catalysed by D-ribitol-5-phosphate cytidylyltransferase: 129978432, 129981493.
